Organism: Tannerella forsythia
Category: Metabolite Pathway / Metabolic
Propagated by homology from SMP0246344

## Description
Benzoate, an environmental pollutant, is utilized by bacteria such as Aromatoleum aromaticum to yield energy and carbon. While the precise transport mechanisms remain under research, it is proposed that benzoate is transported across the cell membrane passively or actively via transport proteins such as permeases and porins. Benzoate is then converted to benzoyl-CoA by benzoate-CoA ligase. Benzoyl-CoA is then used for phenylalanine metabolism and processes e.g., biosynthesis of alkaloids

## Genes in the diagram
menB

## Compounds and other labels in the diagram
(3S)-3-Hydroxyadipyl-CoA; 3-Oxoadipic acid; 3-Oxoadipyl-CoA; 5-Carboxy-2-pentenoyl-CoA; Adenosine monophosphate; Adenosine triphosphate; Benzoyl-CoA; Coenzyme A; diphosphate; Formic acid; Hydrogen Ion; NAD; NADH; NADP; NADPH; Oxygen; Protein; Succinic acid; Succinyl-CoA; Water

Pathway: Benzoate degradation II (SMP0646362)